Organism: Parapedobacter composti. Proteins placed by automatic annotation (unreviewed entries).

Sub-pathway: L-histidine from 5-phospho-alpha-D-ribose 1-diphosphate
Step 1 of 9: ATP phosphoribosyltransferase (EC 2.4.2.17). Genes: hisG (SAMN05421747_12427, A0A1I1M5W4)
  1-(5-phospho-beta-D-ribosyl)-ATP + diphosphate = 5-phospho-alpha-D-ribose 1-diphosphate + ATP [RHEA:18473]
Step 3 of 9: phosphoribosyl-AMP cyclohydrolase (EC 3.5.4.19); phosphoribosyl-ATP diphosphatase (EC 3.6.1.31). Genes: hisI (SAMN05421747_101319, A0A1I1E489)
  1-(5-phospho-beta-D-ribosyl)-5'-AMP + H2O = 1-(5-phospho-beta-D-ribosyl)-5-[(5-phospho-beta-D-ribosylamino)methylideneamino]imidazole-4-carboxamide [RHEA:20049]
  1-(5-phospho-beta-D-ribosyl)-ATP + H2O = 1-(5-phospho-beta-D-ribosyl)-5'-AMP + diphosphate + H(+) [RHEA:22828]
Step 4 of 9: 1-(5-phosphoribosyl)-5-[(5-phosphoribosylamino)methylideneamino]imidazole-4-carboxamide isomerase (EC 5.3.1.16). Genes: hisA (SAMN05421747_101317, A0A1I1E5U7)
  1-(5-phospho-beta-D-ribosyl)-5-[(5-phospho-beta-D-ribosylamino)methylideneamino]imidazole-4-carboxamide = 5-[(5-phospho-1-deoxy-D-ribulos-1-ylimino)methylamino]-1-(5-phospho-beta-D-ribosyl)imidazole-4-carboxamide [RHEA:15469]
Step 5 of 9: imidazole glycerol-phosphate synthase (EC 4.3.2.10). Genes: hisF (SAMN05421747_101318, A0A1I1E4P1)
  5-[(5-phospho-1-deoxy-D-ribulos-1-ylimino)methylamino]-1-(5-phospho-beta-D-ribosyl)imidazole-4-carboxamide + L-glutamine = D-erythro-1-(imidazol-4-yl)glycerol 3-phosphate + 5-amino-1-(5-phospho-beta-D-ribosyl)imidazole-4-carboxamide + L-glutamate + H(+) [RHEA:24793]
Step 5 of 9: imidazole glycerol-phosphate synthase (EC 4.3.2.10); glutaminase (EC 3.5.1.2). Genes: hisH (SAMN05421747_101316, A0A1I1E5U1)
  5-[(5-phospho-1-deoxy-D-ribulos-1-ylimino)methylamino]-1-(5-phospho-beta-D-ribosyl)imidazole-4-carboxamide + L-glutamine = D-erythro-1-(imidazol-4-yl)glycerol 3-phosphate + 5-amino-1-(5-phospho-beta-D-ribosyl)imidazole-4-carboxamide + L-glutamate + H(+) [RHEA:24793]
  L-glutamine + H2O = L-glutamate + NH4(+) [RHEA:15889]
Step 6 of 9: imidazoleglycerol-phosphate dehydratase (EC 4.2.1.19); histidinol-phosphatase (EC 3.1.3.15). Genes: hisB (SAMN05421747_101315, A0A1I1E9L3)
  D-erythro-1-(imidazol-4-yl)glycerol 3-phosphate = 3-(imidazol-4-yl)-2-oxopropyl phosphate + H2O [RHEA:11040]
  L-histidinol phosphate + H2O = L-histidinol + phosphate [RHEA:14465]
Step 7 of 9: histidinol-phosphate transaminase (EC 2.6.1.9). Genes: hisC (SAMN05421747_101314, A0A1I1E5R7)
  L-histidinol phosphate + 2-oxoglutarate = 3-(imidazol-4-yl)-2-oxopropyl phosphate + L-glutamate [RHEA:23744]
Step 9 of 9: histidinol dehydrogenase (EC 1.1.1.23). Genes: hisD (SAMN05421747_12426, A0A1I1LVB6)
  L-histidinol + 2 NAD(+) + H2O = L-histidine + 2 NADH + 3 H(+) [RHEA:20641]

Pathway: L-histidine biosynthesis (amino-acid biosynthesis) in Parapedobacter composti.
